16bestgem Undaria pinnatifida: L-asparagine degradation III (mammalian)
Organism: Undaria pinnatifida
3 reactions and 11 genes.

reaction | equation | compartment | EC | gene rule | PMID
3.5.1.26-RXN: N4-(beta-N-Acetyl-D-glucosaminyl)-L-asparagine amidohydrolase | N4-(β-N-acetyl-D-glucosaminyl)-L-asparagine + H2O -> H+ + N-acetyl-β-glucosaminylamine + L-aspartate | cytosol | - | UNPIN0021CG0600 | -
ASPAMINOTRANS-RXN: L-Aspartate:2-oxoglutarate aminotransferase | L-aspartate + 2-oxoglutarate <-> oxaloacetate + L-glutamate | cytosol | - | (UNPIN0105CG0060) or (UNPIN0046CG0300) or (UNPIN0071CG0270) or (UNPIN0612CG0050) or (UNPIN0003CG0690) or (UNPIN0213CG0260) | -
ASPARAGHYD-RXN: L-Asparagine amidohydrolase | L-asparagine + H2O -> L-aspartate + ammonium | cytosol | - | (UNPIN0901CG0030) or (UNPIN0021CG0600) or (UNPIN0816CG0070) or (UNPIN2590CG0010 and UNPIN0085CG0160) | -

Genes: UNPIN0021CG0600, UNPIN0105CG0060, UNPIN0046CG0300, UNPIN0071CG0270, UNPIN0612CG0050, UNPIN0003CG0690, UNPIN0213CG0260, UNPIN0901CG0030, UNPIN0816CG0070, UNPIN2590CG0010, UNPIN0085CG0160